# Chloroalkane and chloroalkene degradation - Streptomyces rochei
KEGG pathway srj00625
Organism: Streptomyces rochei (Prokaryotes > Bacteria > Actinomycetota > Streptomyces)
Projected from a reference pathway through KEGG orthologs, so not all of it need apply to this organism.
Class: Metabolism > Xenobiotics biodegradation and metabolism

Reactions
Formaldehyde => Formate. Formaldehyde + NAD+ + H2O <=> Formate + NADH + H+ (R00604, EC 1.2.1.46). Catalysed by glutathione-independent formaldehyde dehydrogenase: SRO_0776, SRO_6614.
Chloroacetaldehyde => Chloroacetic acid. Chloroacetaldehyde + NAD+ + H2O <=> Chloroacetic acid + NADH + H+ (R05286, EC 1.2.1.3). Catalysed by aldehyde dehydrogenase (NAD+): SRO_2848, SRO_3341, SRO_5126, SRO_5762.
trans-3-Chloro-2-propene-1-ol => trans-3-Chloroallyl aldehyde. trans-3-Chloro-2-propene-1-ol + NAD+ <=> trans-3-Chloroallyl aldehyde + NADH + H+ (R05233, EC 1.1.1.1). Catalysed by S-(hydroxymethyl)glutathione dehydrogenase / alcohol dehydrogenase: SRO_5146, SRO_5763; alcohol dehydrogenase, propanol-preferring: SRO_4741, SRO_6699.
trans-3-Chloroallyl aldehyde => trans-3-Chloroacrylic acid. trans-3-Chloroallyl aldehyde + H2O <=> trans-3-Chloroacrylic acid + 2 H+ (R05237, EC 1.2.1.3). Catalysed by aldehyde dehydrogenase (NAD+): SRO_2848, SRO_3341, SRO_5126, SRO_5762.
cis-3-Chloro-2-propene-1-ol => cis-3-Chloroallyl aldehyde. cis-3-Chloro-2-propene-1-ol + NAD+ <=> cis-3-Chloroallyl aldehyde + NADH + H+ (R05234, EC 1.1.1.1). Catalysed by S-(hydroxymethyl)glutathione dehydrogenase / alcohol dehydrogenase: SRO_5146, SRO_5763; alcohol dehydrogenase, propanol-preferring: SRO_4741, SRO_6699.
cis-3-Chloroallyl aldehyde => cis-3-Chloroacrylic acid. cis-3-Chloroallyl aldehyde + H2O <=> cis-3-Chloroacrylic acid + 2 H+ (R05238, EC 1.2.1.3). Catalysed by aldehyde dehydrogenase (NAD+): SRO_2848, SRO_3341, SRO_5126, SRO_5762.
